A KEGG organism pathway
Organism: Streptomyces griseoincarnatus (Prokaryotes > Bacteria > Actinomycetota > Streptomyces)
Derived from the reference map by orthology, which does not show that the pathway is active here.

Genes
* UBV09_05180: 16S ribosomal RNA [K01977]
* UBV09_07215: 16S ribosomal RNA [K01977]
* UBV09_13305: 16S ribosomal RNA [K01977]
* UBV09_15855: 16S ribosomal RNA [K01977]
* UBV09_18900: 16S ribosomal RNA [K01977]
* UBV09_24955: 16S ribosomal RNA [K01977]
* UBV09_05175: 23S ribosomal RNA [K01980]
* UBV09_07210: 23S ribosomal RNA [K01980]
* UBV09_13300: 23S ribosomal RNA [K01980]
* UBV09_15850: 23S ribosomal RNA [K01980]
* UBV09_18905: 23S ribosomal RNA [K01980]
* UBV09_24960: 23S ribosomal RNA [K01980]
* rpsA (UBV09_08310): (GenBank) 30S ribosomal protein S1 [K02945]
* rpsB (UBV09_24545): (GenBank) 30S ribosomal protein S2 [K02967]
* rpsC (UBV09_20225): (GenBank) 30S ribosomal protein S3 [K02982]
* rpsD (UBV09_05730): (GenBank) 30S ribosomal protein S4 [K02986]
* rpsE (UBV09_20280): (GenBank) 30S ribosomal protein S5 [K02988]
* rpsF (UBV09_16745): (GenBank) 30S ribosomal protein S6 [K02990]
* rpsG (UBV09_20055): (GenBank) 30S ribosomal protein S7 [K02992]
* rpsH (UBV09_20265): (GenBank) 30S ribosomal protein S8 [K02994]
* rpsI (UBV09_20360): (GenBank) 30S ribosomal protein S9 [K02996]
* rpsJ (UBV09_20190): (GenBank) 30S ribosomal protein S10 [K02946]
* rpsK (UBV09_20325): (GenBank) 30S ribosomal protein S11 [K02948]
* rpsL (UBV09_20050): (GenBank) 30S ribosomal protein S12 [K02950]
* rpsM (UBV09_20320): (GenBank) 30S ribosomal protein S13 [K02952]
* rpsN (UBV09_00690): (GenBank) 30S ribosomal protein S14 [K02954]
* UBV09_20260: type Z 30S ribosomal protein S14 [K02954]
* rpsO (UBV09_24910): (GenBank) 30S ribosomal protein S15 [K02956]
* rpsP (UBV09_24460): (GenBank) 30S ribosomal protein S16 [K02959]
* rpsQ (UBV09_20240): (GenBank) 30S ribosomal protein S17 [K02961]
* rpsR (UBV09_00715): (GenBank) 30S ribosomal protein S18 [K02963]
* rpsR (UBV09_16735): (GenBank) 30S ribosomal protein S18 [K02963]
* rpsS (UBV09_20215): (GenBank) 30S ribosomal protein S19 [K02965]
* rpsT (UBV09_11055): (GenBank) 30S ribosomal protein S20 [K02968]
* rplA (UBV09_19985): (GenBank) 50S ribosomal protein L1 [K02863]
* rplB (UBV09_20210): (GenBank) 50S ribosomal protein L2 [K02886]
* rplC (UBV09_20195): (GenBank) 50S ribosomal protein L3 [K02906]
* rplD (UBV09_20200): (GenBank) 50S ribosomal protein L4 [K02926]
* rplE (UBV09_20255): (GenBank) 50S ribosomal protein L5 [K02931]
* rplF (UBV09_20270): (GenBank) 50S ribosomal protein L6 [K02933]
* rplI (UBV09_16730): (GenBank) 50S ribosomal protein L9 [K02939]
* rplJ (UBV09_19995): (GenBank) 50S ribosomal protein L10 [K02864]
* rplK (UBV09_19980): (GenBank) 50S ribosomal protein L11 [K02867]
* UBV09_15345: ribosomal protein L7/L12 [K02935]
* rplL (UBV09_20000): (GenBank) 50S ribosomal protein L7/L12 [K02935]
* rplM (UBV09_20355): (GenBank) 50S ribosomal protein L13 [K02871]
* rplN (UBV09_20245): (GenBank) 50S ribosomal protein L14 [K02874]
* rplO (UBV09_20290): (GenBank) 50S ribosomal protein L15 [K02876]
* rplP (UBV09_20230): (GenBank) 50S ribosomal protein L16 [K02878]
* rplQ (UBV09_20335): (GenBank) 50S ribosomal protein L17 [K02879]
* rplR (UBV09_20275): (GenBank) 50S ribosomal protein L18 [K02881]
* rplS (UBV09_24480): (GenBank) 50S ribosomal protein L19 [K02884]
* rplT (UBV09_06260): (GenBank) 50S ribosomal protein L20 [K02887]
* rplU (UBV09_11270): (GenBank) 50S ribosomal protein L21 [K02888]
* rplV (UBV09_20220): (GenBank) 50S ribosomal protein L22 [K02890]
* rplW (UBV09_20205): (GenBank) 50S ribosomal protein L23 [K02892]
* rplX (UBV09_20250): (GenBank) 50S ribosomal protein L24 [K02895]
* UBV09_13830: 50S ribosomal protein L25/general stress protein Ctc [K02897]
* rpmA (UBV09_11265): (GenBank) 50S ribosomal protein L27 [K02899]
* rpmB (UBV09_00695): (GenBank) 50S ribosomal protein L28 [K02902]
* rpmB (UBV09_24330): (GenBank) 50S ribosomal protein L28 [K02902]
* rpmC (UBV09_20235): (GenBank) 50S ribosomal protein L29 [K02904]
* rpmD (UBV09_20285): (GenBank) 50S ribosomal protein L30 [K02907]
* UBV09_00705: type B 50S ribosomal protein L31 [K02909]
* UBV09_01460: type B 50S ribosomal protein L31 [K02909]
* UBV09_04190: type B 50S ribosomal protein L31 [K02909]
* rpmE (UBV09_23335): (GenBank) 50S ribosomal protein L31 [K02909]
* rpmF (UBV09_00680): (GenBank) 50S ribosomal protein L32 [K02911]
* rpmF (UBV09_24365): (GenBank) 50S ribosomal protein L32 [K02911]
* rpmG (UBV09_00700): (GenBank) 50S ribosomal protein L33 [K02913]
* rpmG (UBV09_01465): (GenBank) 50S ribosomal protein L33 [K02913]
* rpmG (UBV09_19930): (GenBank) 50S ribosomal protein L33 [K02913]
* rpmH (UBV09_16875): (GenBank) 50S ribosomal protein L34 [K02914]
* rpmI (UBV09_06265): (GenBank) 50S ribosomal protein L35 [K02916]
* ykgO (UBV09_01455): (GenBank) type B 50S ribosomal protein L36 [K02919]
* rpmJ (UBV09_20315): (GenBank) 50S ribosomal protein L36 [K02919]

Name of this pathway: Ribosome - Streptomyces griseoincarnatus
KEGG pathway sgro03010
Class: Genetic Information Processing > Translation
